Organism: Selaginella moellendorffii
Source: MapMan bin assignment (PLAZA 5.0)

Genes assigned to this bin (1):
- SMO356G0295

MapMan bin: Protein biosynthesis > translation initiation > Pre-Initiation Complex (PIC) module > eIF2 Met-tRNA binding factor activity > eIF2-alpha kinase co-activator (ILITHYIA/GCN1)
Identifier: 17.4.1.2.6
Parent bin: Protein biosynthesis > translation initiation > Pre-Initiation Complex (PIC) module > eIF2 Met-tRNA binding factor activity
